Lycopene biosynthesis in Arabis alpina

Class: Carotenoid biosynthesis. Proteins placed by automatic annotation (unreviewed entries).

Member: prolycopene isomerase (EC 5.2.1.13). Genes: AALP_Aa1g066000 (A0A087HLJ4)
  7,7',9,9'-tetra-cis-lycopene = all-trans-lycopene [RHEA:30971]
